Pyridoxal 5'-phosphate salvage in Pygocentrus nattereri

Class: Cofactor metabolism. Proteins placed by automatic annotation (unreviewed entries).

Sub-pathway: pyridoxal 5'-phosphate from pyridoxal
Step 1 of 1: pyridoxal kinase (EC 2.7.1.35). Genes: ENSPNAG00000025536.2 (A0A3B4CG71), ENSPNAG00000016074.2 (A0A3B4DZB7)
  pyridoxal + ATP = pyridoxal 5'-phosphate + ADP + H(+) [RHEA:10224]
  pyridoxamine + ATP = pyridoxamine 5'-phosphate + ADP + H(+) [RHEA:25104]
  pyridoxine + ATP = pyridoxine 5'-phosphate + ADP + H(+) [RHEA:25108]
